Secondary Metabolites: Histidine Biosynthesis (SMP0121334, PW122642)

Organism: Pseudomonas aeruginosa
Category: Metabolite Pathway / Metabolic
Propagated by homology from SMP0001000

Reactions:
1. Hydrogen Ion + Phosphoribosyl pyrophosphate => Pyrophosphate + Phosphoribosyl-ATP; catalyst: ATP phosphoribosyltransferase; EC 2.4.2.17
2. Water + Phosphoribosyl-ATP => Hydrogen Ion + Phosphoribosyl-AMP + Pyrophosphate; EC 3.5.4.19
3. Water + Phosphoribosyl-AMP => 1-(5'-Phosphoribosyl)-5-amino-4-imidazolecarboxamide
4. 1-(5'-Phosphoribosyl)-5-amino-4-imidazolecarboxamide => PhosphoribosylformiminoAICAR-phosphate; EC 5.3.1.16
5. L-Glutamine + PhosphoribosylformiminoAICAR-phosphate => L-Glutamic acid + D-Erythro-imidazole-glycerol-phosphate + Hydrogen Ion + 5-Aminoimidazole-4-carboxamide; catalyst: imidazole glycerol phosphate synthase (hisF)
6. D-Erythro-imidazole-glycerol-phosphate => Water + Imidazole acetol-phosphate; catalyst: imidazoleglycerol-phosphate dehydratase / histidinol-phosphatase; EC 3.1.3.15
7. L-Glutamic acid + Imidazole acetol-phosphate => Oxoglutaric acid + L-histidinol-phosphate; catalyst: histidinol-phosphate aminotransferase; EC 2.6.1.9
8. Water + L-histidinol-phosphate => L-Histidinol + Phosphate; catalyst: imidazoleglycerol-phosphate dehydratase / histidinol-phosphatase
9. NAD + L-Histidinol => NADH + Hydrogen Ion + Histidinal; catalyst: histidinal dehydrogenase / histidinol dehydrogenase; EC 1.1.1.23
10. Water + NAD + Histidinal => NADH + 2 Hydrogen Ion + L-Histidine; catalyst: histidinal dehydrogenase / histidinol dehydrogenase

Regulation:
L-Histidine inhibits (-) ATP phosphoribosyltransferase

Linked pathways:
PRPP Biosynthesis (SMP0000926) via Phosphoribosyl pyrophosphate

Proteins:
Imidazole glycerol phosphate synthase subunit HisF (hisF, A6VDQ9)

Metabolites:
1-(5'-Phosphoribosyl)-5-amino-4-imidazolecarboxamide; 5-Aminoimidazole-4-carboxamide; D-Erythro-imidazole-glycerol-phosphate; Histidinal; Hydrogen Ion; Imidazole acetol-phosphate; L-Glutamic acid; L-Glutamine; L-Histidine; L-Histidinol; L-histidinol-phosphate; NAD; NADH; Oxoglutaric acid; Phosphate; Phosphoribosyl pyrophosphate; Phosphoribosyl-AMP; Phosphoribosyl-ATP; PhosphoribosylformiminoAICAR-phosphate; Pyrophosphate; Water

Summary:
Histidine biosynthesis starts with a product of PRPP biosynthesis pathway, phosphoribosyl pyrophosphate which interacts with a hydrogen ion through an ATP phosphoribosyltransferase resulting in an pyrophosphate and a phosphoribosyl-ATP. The phosphoribosyl-ATP interacts with water through a phosphoribosyl-AMP cyclohydrolase / phosphoribosyl-ATP pyrophosphatase resulting in the release of pyrophosphate, hydrogen ion and a phosphoribosyl-AMP. The same enzyme proceeds to interact with phosphoribosyl-AMP and water resulting in a 1-(5'-Phosphoribosyl)-5-amino-4-imidazolecarboxamide. The product is then isomerized by a N-(5'-phospho-L-ribosyl-formimino)-5-amino-1-(5'-phosphoribosyl)-4-imidazolecarboxamide isomerase resulting in a PhosphoribosylformiminoAICAR-phosphate, which reacts with L-glutamine through an imidazole glycerol phosphate synthase resulting in a L-glutamic acid, hydrogen ion, 5-aminoimidazole-4-carboxamide and a D-erythro-imidazole-glycerol-phosphate. D-erythro-imidazole-glycerol-phosphate reacts with a imidazoleglycerol-phosphate dehydratase / histidinol-phosphatase, dehydrating the compound and resulting in a imidazole acetol-phosphate. Next, imidazole acetol-phosphate reacts with L-glutamic acid through a histidinol-phosphate aminotransferase, releasing oxoglutaric acid and L-histidinol-phosphate. The latter compound interacts with water and a imidazoleglycerol-phosphate dehydratase / histidinol-phosphatase resulting in L-histidinol and phosphate. L-histidinol interacts with a NAD-driven histidinol dehydrogenase resulting in a Histidinal. Histidinal in turn reacts with water in a NAD driven histidinal dehydrogenase resulting in L-Histidine. L-Histidine then represses ATP phosphoribosyltransferase, regulation its own biosynthesis.

References:
PMID 10984043, PMID 8939432, PMID 12057956, PMID 17038190